One subsystem of EMBL GEMs Chryseobacterium hominis DSM 19326, a genome-scale metabolic model of Chryseobacterium hominis DSM 19326: 5 reactions and 5 genes.
The model file names no subsystems; reactions are grouped by the subsystem or pathway that their identifiers have in BiGG, VMH, KEGG or MetaCyc, so a group may be only a fragment of its pathway.

1. Glutaminase, EC 6.3.5.5
   L-Glutamine + H2O => L-Glutamate + Ammonium  (periplasm)
   Genes: WP_089768247.1

2. Glutamine synthetase, EC 6.3.1.2
   ATP + L-Glutamate + Ammonium => ADP + L-Glutamine + H+ + Phosphate  (cytosol)
   Genes: WP_089768004.1

3. Glutamate synthase (NADPH), EC 1.4.1.13
   2-Oxoglutarate + L-Glutamine + H+ + NADPH => 2 L-Glutamate + NADP+  (cytosol)
   Genes: WP_089769244.1 and WP_089769246.1

4. Glutamate dehydrogenase  NAD, EC 1.4.1.4
   L-Glutamate + H2O + NAD+ => 2-Oxoglutarate + H+ + NADH + Ammonium  (cytosol)
   Genes: WP_089769596.1

5. Glutamate dehydrogenase (NADP), EC 1.4.1.4
   L-Glutamate + H2O + NADP+ <=> 2-Oxoglutarate + H+ + NADPH + Ammonium  (cytosol)
   Genes: WP_089769596.1

Subsystem: Glutamate metabolism